EMBL GEMs Acinetobacter gerneri DSM 14967 CIP 107464: Transport
Organism: Acinetobacter gerneri DSM 14967 CIP 107464
72 reactions and 58 genes.
The model file names no subsystems; reactions are grouped by the subsystem or pathway that their identifiers have in BiGG, VMH, KEGG or MetaCyc, so a group may be only a fragment of its pathway.

- H+ [extracellular space] + 2-Phosphoglycolate [extracellular space] <=> 2-Phosphoglycolate [cytosol] + H+ [cytosol]. 2 Phosphoglycolate transport inout via proton symport, no gene assigned.
- 3'-AMP [extracellular space] + H+ [extracellular space] <=> H+ [cytosol] + 3'-AMP [cytosol]. 3  AMP transport inout via proton symport, no gene assigned.
- 3'-cmp [extracellular space] + H+ [extracellular space] <=> H+ [cytosol] + 3'-cmp [cytosol]. 3  CMP transport in via proton symport, no gene assigned.
- 3'-GMP [extracellular space] + H+ [extracellular space] <=> H+ [cytosol] + 3'-GMP [cytosol]. Guanosine 3  phsophate transport inout via proton symport, no gene assigned.
- 3'-UMP [extracellular space] + H+ [extracellular space] <=> H+ [cytosol] + 3'-UMP [cytosol]. 3  UMP transport in via proton symport, no gene assigned.
- Putrescine [cytosol] + Agmatine [periplasm] <=> Agmatine [cytosol] + Putrescine [periplasm]. Agmatine/putrescine antiporter (periplasm), encoded by F960_RS07120.
- L-Arabinose [extracellular space] + H+ [extracellular space] <=> L-Arabinose [cytosol] + H+ [cytosol]. L-arabinose transport via proton symport, no gene assigned.
- ATP [cytosol] + H2O [cytosol] + L-Aspartate [extracellular space] => ADP [cytosol] + L-Aspartate [cytosol] + H+ [cytosol] + Phosphate [cytosol]. L-aspartate transport via ABC system (EC 3.6.3.21), encoded by F960_RS08430 and F960_RS08435 and F960_RS08440 and F960_RS08445.
- L-Aspartate [extracellular space] + H+ [extracellular space] <=> L-Aspartate [cytosol] + H+ [cytosol]. L aspartate reversible transport via proton symport, encoded by gltP.
- ATP [cytosol] + H2O [cytosol] + Butanesulfonate [extracellular space] => ADP [cytosol] + H+ [cytosol] + Phosphate [cytosol] + Butanesulfonate [cytosol]. Butanesulfonate transport via ABC system, encoded by F960_RS14670 and F960_RS14705 and F960_RS14715.
- Cadmium [cytosol] + H+ [extracellular space] + Potassium [extracellular space] => H+ [cytosol] + Potassium [cytosol] + Cadmium [extracellular space]. Cadminum transport out via antiport, encoded by F960_RS18975.
- ATP [cytosol] + H2O [cytosol] + Choline [extracellular space] => ADP [cytosol] + Choline [cytosol] + H+ [cytosol] + Phosphate [cytosol]. Choline transport via ABC system, encoded by rbbA and F960_RS21470.
- Citrate [extracellular space] + H+ [extracellular space] + Nickel [extracellular space] => Citrate [cytosol] + H+ [cytosol] + Nickel [cytosol]. Citrate transport in via Ni complex, no gene assigned.
- ATP [cytosol] + H2O [cytosol] + L-Carnitine [extracellular space] => ADP [cytosol] + L-Carnitine [cytosol] + H+ [cytosol] + Phosphate [cytosol]. L-carnitine transport via ABC system, encoded by rbbA and F960_RS21470.
- H+ [extracellular space] + Chromate [cytosol] => H+ [cytosol] + Chromate [extracellular space]. Chromate transport out via proton antiport, encoded by F960_RS02485.
- ATP [cytosol] + Cu2+ [cytosol] + H2O [cytosol] => ADP [cytosol] + H+ [cytosol] + Phosphate [cytosol] + Cu2+ [extracellular space]. Copper export via ATPase (EC 3.6.3.4), encoded by F960_RS09690.
- ATP [cytosol] + H2O [cytosol] + L-Cystathionine [extracellular space] => ADP [cytosol] + L-Cystathionine [cytosol] + H+ [cytosol] + Phosphate [cytosol]. L cystine transport via ABC system, no gene assigned.
- H+ [extracellular space] + Diacetyl [cytosol] => H+ [cytosol] + Diacetyl [extracellular space]. Diacetyl transport out via proton antiport, no gene assigned.
- D-Alanine [extracellular space] + H+ [extracellular space] <=> D-Alanine [cytosol] + H+ [cytosol]. D-alanine transport via proton symport, encoded by F960_RS10800.
- H+ [extracellular space] + D-Serine [extracellular space] <=> H+ [cytosol] + D-Serine [cytosol]. D-serine transport via proton symport, encoded by F960_RS10800.
- ATP [cytosol] + H2O [cytosol] + Ethanesulfonate [extracellular space] => ADP [cytosol] + H+ [cytosol] + Phosphate [cytosol] + Ethanesulfonate [cytosol]. Ethanesulfonate transport via ABC system, encoded by F960_RS14670 and F960_RS14705 and F960_RS14715.
- ATP [cytosol] + H2O [cytosol] + Fe2+ [extracellular space] => ADP [cytosol] + Fe2+ [cytosol] + H+ [cytosol] + Phosphate [cytosol]. Iron (II) transport via ABC system, encoded by feoB or (F960_RS09855 and F960_RS20545).
- ATP [cytosol] + H2O [cytosol] + Fe3+ [extracellular space] => ADP [cytosol] + Fe3+ [cytosol] + H+ [cytosol] + Phosphate [cytosol]. Iron (III) transport via ABC system (EC 3.6.3.30), encoded by F960_RS09855 and F960_RS20545.
- Fe3+ [extracellular space] => Fe3+ [cytosol]. Ferric iron uptake, plasma membrane, encoded by F960_RS08580.
- Fumarate [extracellular space] + H+ [extracellular space] <=> Fumarate [cytosol] + H+ [cytosol]. Fumarate reversible transport via symport, encoded by F960_RS20490.
- ATP [cytosol] + H2O [cytosol] + L-Glutamine [extracellular space] => ADP [cytosol] + L-Glutamine [cytosol] + H+ [cytosol] + Phosphate [cytosol]. L-glutamine transport via ABC system (EC 3.6.3.21), encoded by F960_RS10285 and F960_RS10290 and F960_RS10295 and F960_RS10305.
- ATP [cytosol] + H2O [cytosol] + L-Glutamate [extracellular space] => ADP [cytosol] + L-Glutamate [cytosol] + H+ [cytosol] + Phosphate [cytosol]. L-glutamate transport via ABC system (EC 3.6.3.21), encoded by F960_RS08430 and F960_RS08435 and F960_RS08440 and F960_RS08445.
- L-Glutamate [extracellular space] + H+ [extracellular space] <=> L-Glutamate [cytosol] + H+ [cytosol]. L glutamate transport via proton symport  reversible, encoded by gltS or gltP or WP_035373534.1.
- L-Glutamate [extracellular space] + Sodium [extracellular space] => L-Glutamate [cytosol] + Sodium [cytosol]. Na+/glutamate symport, encoded by gltS or F960_RS07285.
- ATP [cytosol] + H2O [cytosol] + Glycine betaine [extracellular space] => ADP [cytosol] + Glycine betaine [cytosol] + H+ [cytosol] + Phosphate [cytosol]. Glycine betaine transport via ABC system, encoded by rbbA and F960_RS21470.
- Glycine betaine [extracellular space] + H+ [extracellular space] <=> Glycine betaine [cytosol] + H+ [cytosol]. Glycine betaine transport via proton symport, reversible, no gene assigned.
- H+ [periplasm] + Hexadecanoate (n-C16:0) [periplasm] => H+ [cytosol] + Hexadecanoate (n-C16:0) [cytosol]. Hexadecanoate transport via proton symport, encoded by F960_RS04090 or filD.
- ATP [cytosol] + H2O [cytosol] + Hexanesulfonate [extracellular space] => ADP [cytosol] + H+ [cytosol] + Phosphate [cytosol] + Hexanesulfonate [cytosol]. Hexanesulfonate transport via ABC system, encoded by F960_RS14670 and F960_RS14705 and F960_RS14715.
- H+ [extracellular space] + L-Histidine [extracellular space] <=> H+ [cytosol] + L-Histidine [cytosol]. L histidine reversible transport via proton symport, encoded by F960_RS07120 or F960_RS10625.
- H+ [extracellular space] + 4-Hydroxyphenylacetate [extracellular space] <=> H+ [cytosol] + 4-Hydroxyphenylacetate [cytosol]. Ydroxyphenylacetate transport in via proton symporter, encoded by F960_RS09185.
- H+ [extracellular space] + L-Isoleucine [extracellular space] <=> H+ [cytosol] + L-Isoleucine [cytosol]. L isoleucine reversible transport via proton symport, encoded by brnQ.
- ATP [cytosol] + H2O [cytosol] + Isethionate [extracellular space] => ADP [cytosol] + H+ [cytosol] + Phosphate [cytosol] + Isethionate [cytosol]. Isethionate transport via ABC system, encoded by F960_RS14670 and F960_RS14705 and F960_RS14715.
- ATP [cytosol] + H2O [cytosol] + Potassium [extracellular space] => ADP [cytosol] + H+ [cytosol] + Potassium [cytosol] + Phosphate [cytosol]. Potassium ABC transporter (EC 3.6.3.12), encoded by kdpA and kdpC and kdpB.
- Potassium [extracellular space] => Potassium [cytosol]. Potassium transport via uniport (facilitated diffusion), encoded by F960_RS06235.
- H+ [extracellular space] + L-Leucine [extracellular space] <=> H+ [cytosol] + L-Leucine [cytosol]. L leucine reversible transport via proton symport, encoded by brnQ.
- L-Leucine [periplasm] + Sodium [periplasm] <=> L-Leucine [cytosol] + Sodium [cytosol]. L-leucine transport in via sodium symport, encoded by brnQ.
- L-Lysine [cytosol] + H+ [extracellular space] => H+ [cytosol] + L-Lysine [extracellular space]. L lysine transport out via proton antiport reversible, encoded by F960_RS13335.
- H+ [extracellular space] + L-Malate [extracellular space] <=> H+ [cytosol] + L-Malate [cytosol]. L malate reversible transport via proton symport, encoded by F960_RS20490.
- ATP [cytosol] + H2O [cytosol] + L-Methionine [extracellular space] => ADP [cytosol] + H+ [cytosol] + L-Methionine [cytosol] + Phosphate [cytosol]. L-methionine transport via ABC system, encoded by F960_RS06750 and F960_RS06765 and F960_RS13900.
- Magnesium [extracellular space] => Magnesium [cytosol]. Magnesium transport in/out via permease (no H+), encoded by mgtE or F960_RS16355 or F960_RS18685.
- ATP [cytosol] + H2O [cytosol] + Methanesulfonate [extracellular space] => ADP [cytosol] + H+ [cytosol] + Methanesulfonate [cytosol] + Phosphate [cytosol]. Methanesulfonate transport via ABC system, encoded by F960_RS14670 and F960_RS14705 and F960_RS14715.
- H+ [periplasm] + Ammonium [periplasm] => H+ [cytosol] + Ammonium [cytosol]. Ammonia ireversible transport (periplasm), encoded by F960_RS00785.
- Nitrate [cytosol] + H+ [extracellular space] => H+ [cytosol] + Nitrate [extracellular space]. Nitrate transport in via proton symport, no gene assigned.
- H+ [periplasm] + Undecaprenyl diphosphate galactose-rhamnose-mannose-abequose-acetyl [cytosol] => H+ [cytosol] + Undecaprenyl diphosphate galactose-rhamnose-mannose-abequose-acetyl [periplasm]. O-antigen unit (O5) translocase, no gene assigned.
- Undecaprenyl diphosphate galactose-rhamnose-mannose-abequose-acetyl [periplasm] => Undecaprenyl diphosphate galactose-rhamnose-mannose-abequose-acetyl [extracellular space]. O-antigen unit (O5) translocase, no gene assigned.
- H+ [periplasm] + Octadecanoate (n-C18:0) [periplasm] => H+ [cytosol] + Octadecanoate (n-C18:0) [cytosol]. Octadecanoate transport via proton symport, encoded by F960_RS00355.
- H+ [periplasm] + Octadecenoate (n-C18:1) [periplasm] => H+ [cytosol] + Octadecenoate (n-C18:1) [cytosol]. Octadecenoate transport via proton symport, encoded by F960_RS00355.
- H+ [extracellular space] + L-Phenylalanine [extracellular space] <=> H+ [cytosol] + L-Phenylalanine [cytosol]. L phenylalanine reversible transport via proton symport, encoded by F960_RS07120.
- ATP [cytosol] + H2O [cytosol] + Phosphate [extracellular space] => ADP [cytosol] + H+ [cytosol] + 2 Phosphate [cytosol]. Phosphate transport via ABC system (EC 3.6.3.27), encoded by pstB or (pstB and pstA and pstC and F960_RS07110).
- 3 Sodium [extracellular space] + Phosphate [extracellular space] => 3 Sodium [cytosol] + Phosphate [cytosol]. Phosphate transport in/out via three Na+ symporter, encoded by F960_RS04290.
- ATP [cytosol] + H2O [cytosol] + L-Proline [extracellular space] => ADP [cytosol] + H+ [cytosol] + Phosphate [cytosol] + L-Proline [cytosol]. L-proline transport via ABC system, encoded by rbbA and F960_RS21470.
- H+ [extracellular space] + Shikimate [extracellular space] <=> H+ [cytosol] + Shikimate [cytosol]. SKMt2, encoded by F960_RS03175.
- H+ [extracellular space] + Sulfate [extracellular space] => H+ [cytosol] + Sulfate [cytosol]. Sulfate transport in via proton symport, encoded by F960_RS12240 or F960_RS20230.
- H+ [periplasm] + Spermidine [periplasm] => H+ [cytosol] + Spermidine [cytosol]. Spermidine transport in via proton symport, no gene assigned.
- Sulfur [extracellular space] <=> Sulfur [cytosol]. Sulfur diffusion, spontaneous (no gene).
- ATP [cytosol] + H2O [cytosol] + Sulfoacetate [extracellular space] => ADP [cytosol] + H+ [cytosol] + Phosphate [cytosol] + Sulfoacetate [cytosol]. Sulfoacetate transport via ABC system, encoded by F960_RS14670 and F960_RS14705 and F960_RS14715.
- ATP [cytosol] + H2O [cytosol] + Sulfate [extracellular space] => ADP [cytosol] + H+ [cytosol] + Phosphate [cytosol] + Sulfate [cytosol]. Sulfate transport via ABC system (EC 3.6.3.25), encoded by F960_RS12240.
- ATP [cytosol] + H2O [cytosol] + Taurine [extracellular space] => ADP [cytosol] + H+ [cytosol] + Phosphate [cytosol] + Taurine [cytosol]. Taurine transport via ABC system (EC 3.6.3.36), encoded by (F960_RS14600 and F960_RS16810 and tauA) or (F960_RS14670 and F960_RS14705 and F960_RS14715).
- H+ [extracellular space] + L-Tryptophan [extracellular space] <=> H+ [cytosol] + L-Tryptophan [cytosol]. L tryptophan reversible transport via proton symport, encoded by F960_RS07120.
- ATP [cytosol] + H2O [cytosol] + Thiosulfate [extracellular space] => ADP [cytosol] + H+ [cytosol] + Phosphate [cytosol] + Thiosulfate [cytosol]. Thiosulfate transport via ABC system (EC 3.6.3.25), encoded by F960_RS12240.
- H+ [extracellular space] + L-Tyrosine [extracellular space] <=> H+ [cytosol] + L-Tyrosine [cytosol]. L tyrosine reversible transport via proton symport, encoded by F960_RS07120.
- H+ [extracellular space] + Uracil [extracellular space] => H+ [cytosol] + Uracil [cytosol]. Uracil transport in via proton symport, encoded by F960_RS19970.
- H+ [extracellular space] + L-Valine [extracellular space] <=> H+ [cytosol] + L-Valine [cytosol]. L valine reversible transport via proton symport, encoded by brnQ.
- H+ [extracellular space] + Xanthine [extracellular space] => H+ [cytosol] + Xanthine [cytosol]. Xanthine transport in via proton symport, encoded by F960_RS00595.
- Zinc [cytosol] + H+ [extracellular space] + Potassium [extracellular space] => H+ [cytosol] + Potassium [cytosol] + Zinc [extracellular space]. Zinc transport out via antiport, encoded by F960_RS18975.
- H+ [extracellular space] + R R 2 3 Butanediol [extracellular space] => H+ [cytosol] + R R 2 3 Butanediol [cytosol]. Butanediol transport inout via proton symport, no gene assigned.
- R R 2 3 Butanediol [cytosol] <=> R R 2 3 Butanediol [extracellular space]. R R  butanediol transport, no gene assigned.

Genes: F960_RS07120, F960_RS08430, F960_RS08435, F960_RS08440, F960_RS08445, gltP, F960_RS14670, F960_RS14705, F960_RS14715, F960_RS18975, rbbA, F960_RS21470, F960_RS02485, F960_RS09690, F960_RS10800, feoB, F960_RS09855, F960_RS20545, F960_RS08580, F960_RS20490, F960_RS10285, F960_RS10290, F960_RS10295, F960_RS10305, gltS, WP_035373534.1, F960_RS07285, F960_RS04090, filD, F960_RS10625, F960_RS09185, brnQ, kdpA, kdpC, kdpB, F960_RS06235, F960_RS13335, F960_RS06750, F960_RS06765, F960_RS13900, mgtE, F960_RS16355, F960_RS18685, F960_RS00785, F960_RS00355, pstB, pstA, pstC, F960_RS07110, F960_RS04290, F960_RS03175, F960_RS12240, F960_RS20230, F960_RS14600, F960_RS16810, tauA, F960_RS19970, F960_RS00595